Regulon: LOC106305958 targets (part 1 of 2)
Species: Brassica oleracea
Database: PlantRegMap

Genes with the motif in their promoter (2001):
LOC106342788, LOC106312193, LOC106309486, LOC106300249, LOC106320345, LOC106320311, LOC106337795, LOC106306466, LOC106339211, LOC106298479, LOC106313188, LOC106307363, LOC106304188, LOC106317528, LOC106322470, LOC106313519, LOC106318536, LOC106325473, LOC106311999, LOC106317182, LOC106340086, LOC106342446, LOC106337263, LOC106318640, LOC106332742,
LOC106309777, LOC106337579, LOC106344969, LOC106341479, LOC106334754, LOC106298165, LOC106342512, LOC106292188, LOC106329425, LOC106322748, LOC106317291, LOC106293144, LOC106327910, LOC106344542, LOC106318718, LOC106310020, LOC106296006, LOC106340312, LOC106324769, LOC106296195, LOC106341930, LOC106330366, LOC106331086, LOC106311991, LOC106324698,
LOC106330394, LOC106311290, LOC106320074, LOC106300169, LOC106295004, LOC106338242, LOC106325519, LOC106335896, LOC106334256, LOC106306813, LOC106318660, LOC106324881, LOC106339930, LOC106321171, LOC106298045, LOC106341274, LOC106293841, LOC106304900, LOC106312495, LOC106343591, LOC106341451, LOC106339815, LOC106335871, LOC106325312, LOC106322928,
LOC106327566, LOC106335231, LOC106296405, LOC106318184, LOC106336810, LOC106297222, LOC106341267, LOC106318804, LOC106332042, LOC106315775, LOC106310138, LOC106323354, LOC106306576, LOC106332439, LOC106315670, LOC106329384, LOC106318110, LOC106294912, LOC106343145, TRNAC-GCA, LOC106294908, LOC106324965, LOC106342383, LOC106294108, LOC106343643,
LOC106343144, LOC106292849, LOC106304638, LOC106298126, LOC106344064, LOC106343508, LOC106295984, LOC106340184, LOC106303726, LOC106324623, LOC106337233, LOC106299290, LOC106334499, LOC106339920, LOC106336867, LOC106318941, LOC106338234, LOC106331315, LOC106316203, LOC106301375, LOC106327014, LOC106313835, LOC106312877, LOC106321049, LOC106342403,
LOC106295303, LOC106325401, LOC106292488, LOC106326786, LOC106295477, LOC106310109, LOC106330625, LOC106300223, LOC106297892, LOC106309936, LOC106326109, LOC106296476, LOC106335721, LOC106316767, LOC106325617, LOC106304045, LOC106340029, LOC106344842, LOC106327941, LOC106320163, LOC106305590, LOC106295713, LOC106305736, LOC106324029, LOC106328240,
LOC106322643, LOC106336570, LOC106307752, LOC106336306, LOC106299095, LOC106324972, TRNAG-GCC, LOC106330820, LOC106327786, LOC106312548, LOC106293463, LOC106335388, LOC106318191, LOC106318233, LOC106338419, LOC106318561, LOC106311157, LOC106319077, LOC106295660, LOC106301049, nad4L, LOC106338648, LOC106342488, LOC106309736, LOC106311266,
LOC106293651, LOC106342001, LOC106318320, LOC106312216, LOC106328500, LOC106336511, LOC106298072, LOC106305942, LOC106327839, LOC106309312, LOC106298662, LOC106317290, LOC106341969, LOC106319140, LOC106340018, LOC106309315, LOC106314773, LOC106336253, LOC106320896, LOC106332670, LOC106319392, LOC106328132, LOC106332935, LOC106334388, LOC106335619,
LOC106318355, LOC106342496, LOC106318300, LOC106312741, LOC106292797, LOC106326887, LOC106341112, LOC106330629, LOC106339713, LOC106340839, LOC106312265, LOC106312549, LOC106302362, LOC106307608, LOC106328679, LOC106323823, LOC106327575, LOC106298309, LOC106337390, LOC106336645, LOC106337951, LOC106331156, LOC106342813, LOC106298873, LOC106294673,
LOC106301766, LOC106307424, LOC106300037, LOC106292727, LOC106343774, LOC106311613, LOC106298493, LOC106316842, LOC106316846, LOC106312715, LOC106325139, LOC106325773, LOC106308854, LOC106297767, LOC106338722, LOC106315607, LOC106306024, LOC106299339, LOC106326261, LOC106311758, LOC106341319, LOC106313136, LOC106321577, LOC106300411, LOC106332931,
LOC106307238, LOC106299146, LOC106343893, LOC106320445, LOC106325978, LOC106307082, LOC106328722, LOC106306830, LOC106316707, LOC106329204, LOC106342704, LOC106331906, LOC106310300, LOC106331502, LOC106336008, LOC106315801, LOC106306914, LOC106335517, LOC106309182, LOC106318755, LOC106328668, LOC106314792, LOC106342206, LOC106304021, LOC106299598,
LOC106307868, LOC106296697, LOC106322443, LOC106331958, LOC106308462, LOC106334483, LOC106323768, LOC106344131, LOC106338196, LOC106305695, LOC106330894, LOC106308510, LOC106317776, LOC106316240, LOC106329404, LOC106298580, LOC106295685, LOC106311881, LOC106332942, LOC106306330, LOC106302308, LOC106336923, LOC106298729, LOC106314738, LOC106311472,
LOC106301646, LOC106340252, LOC106296841, LOC106333376, LOC106323565, LOC106299298, LOC106333074, LOC106320622, LOC106325556, LOC106328416, LOC106300393, LOC106333140, LOC106334187, LOC106328121, LOC106345016, LOC106319762, TRNAG-CCC, LOC106295612, LOC106329192, LOC106322431, LOC106303213, LOC106311981, LOC106300402, LOC106296927, LOC106332102,
LOC106298467, LOC106339518, LOC106321000, LOC106325153, LOC106296538, LOC106333306, LOC106298733, LOC106295278, LOC106302440, LOC106344473, LOC106333476, LOC106304968, LOC106313861, LOC106315846, LOC106318496, LOC106304462, LOC106328587, LOC106308349, LOC106293400, LOC106293038, LOC106295428, LOC106292618, LOC106298885, LOC106310286, LOC106303778,
LOC106319450, LOC106309844, LOC106340375, LOC106301080, TRNAA-UGC, LOC106323295, LOC106304075, LOC106295125, LOC106324860, LOC106319732, TRNAK-UUU, LOC106339411, LOC106296716, LOC106296355, LOC106334772, LOC106295589, LOC106332411, LOC106298131, LOC106308044, LOC106321368, LOC106342236, LOC106302472, LOC106331744, LOC106322604, LOC106341597,
LOC106295587, LOC106300127, LOC106342361, LOC106302166, LOC106321190, LOC106301769, LOC106332476, LOC106311549, LOC106298332, LOC106301865, LOC106310581, LOC106307830, LOC106313287, LOC106327797, LOC106314729, LOC106292726, LOC106304130, LOC106344339, LOC106333715, LOC106343026, LOC106310917, LOC106298579, LOC106311179, LOC106323080, LOC106318519,
LOC106327252, LOC106321733, LOC106313557, LOC106294985, LOC106324610, LOC106301124, LOC106295462, LOC106313620, LOC106325110, LOC106298791, LOC106334298, LOC106303554, LOC106325505, LOC106316363, LOC106295312, LOC106306790, LOC106316408, LOC106325350, LOC106306059, LOC106322625, LOC106331463, LOC106323441, LOC106297924, LOC106343562, LOC106320286,
LOC106328694, LOC106325446, LOC106294890, LOC106313303, LOC106320446, LOC106293067, LOC106309210, LOC106338946, LOC106325881, LOC106296686, LOC106308247, LOC106315407, LOC106315559, LOC106295582, LOC106296950, LOC106338673, LOC106305884, LOC106298983, LOC106318226, LOC106341236, LOC106340161, LOC106322891, LOC106332020, LOC106342967, LOC106314306,
LOC106337316, LOC106292460, LOC106309582, TRNAQ-CUG, LOC106299992, LOC106310705, LOC106303838, LOC106335779, LOC106332385, LOC106305890, LOC106296711, LOC106327723, LOC106303157, LOC106307287, LOC106339136, LOC106299872, LOC106328368, LOC106304436, LOC106307314, LOC106324750, LOC106297601, LOC106311612, LOC106311092, LOC106313248, LOC106300806,
LOC106344058, LOC106337416, LOC106333586, LOC106318520, LOC106295108, LOC106302070, LOC106327051, LOC106324220, LOC106307190, LOC106315361, LOC106334824, LOC106320583, LOC106329168, LOC106316002, LOC106332118, LOC106299926, LOC106298518, LOC106306937, LOC106295943, LOC106340121, LOC106332483, LOC106294745, LOC106297417, LOC106292331, LOC106319524,
LOC106324914, LOC106300232, LOC106293845, LOC106292779, LOC106319969, LOC106322533, LOC106332153, LOC106297911, LOC106334171, LOC106343979, LOC106311253, LOC106313718, LOC106309164, LOC106319689, LOC106335834, LOC106298594, LOC106335791, LOC106310527, LOC106312943, LOC106295375, LOC106324395, LOC106323558, LOC106298423, LOC106322855, LOC106294479,
LOC106320979, LOC106292576, LOC106310148, LOC106306069, LOC106307151, LOC106318799, LOC106307647, LOC106334762, LOC106309150, LOC106304855, LOC106326546, LOC106297766, LOC106294988, LOC106296807, LOC106316682, LOC106320204, LOC106344164, LOC106307068, LOC106343536, LOC106314251, LOC106318543, LOC106332456, LOC106342282, LOC106328758, LOC106295270,
LOC106303569, LOC106307008, LOC106330157, LOC106309408, LOC106331293, LOC106313534, LOC106334937, LOC106306116, LOC106311691, LOC106342071, LOC106316495, LOC106319908, LOC106335510, LOC106333247, LOC106307626, LOC106326904, LOC106307491, LOC106340815, LOC106339678, LOC106319387, LOC106317964, LOC106313501, LOC106307748, LOC106335301, LOC106305301,
LOC106293889, LOC106327060, LOC106314166, LOC106329272, LOC106298152, LOC106307222, LOC106310619, LOC106293294, LOC106334759, LOC106294460, LOC106321398, LOC106327975, LOC106328339, LOC106336292, LOC106337734, LOC106301833, LOC106309470, LOC106344685, LOC106341886, LOC106338945, LOC106307445, LOC106304665, LOC106319656, LOC106334326, LOC106333995,
LOC106317223, LOC106331433, LOC106333427, LOC106297265, LOC106335472, LOC106338777, LOC106295226, LOC106322949, LOC106335903, LOC106320382, LOC106302121, LOC106316355, LOC106304233, LOC106340491, LOC106309687, LOC106326260, LOC106315287, LOC106311006, LOC106320950, LOC106331395, LOC106321348, LOC106338843, LOC106334305, LOC106322190, LOC106324465,
LOC106327772, LOC106342394, LOC106294774, LOC106327904, LOC106332329, LOC106294817, LOC106331669, LOC106294140, LOC106335515, LOC106340158, LOC106327279, LOC106340923, LOC106300146, LOC106301896, LOC106315145, LOC106320914, LOC106295637, LOC106327305, LOC106311558, LOC106303350, LOC106327171, LOC106298726, LOC106297869, LOC106335631, LOC106342972,
LOC106336590, LOC106297667, LOC106297065, LOC106310536, LOC106296736, LOC106329753, LOC106303515, LOC106337724, LOC106320416, LOC106343776, LOC106327138, LOC106295902, LOC106337723, LOC106308034, LOC106323888, LOC106313529, LOC106311694, LOC106334636, LOC106328633, LOC106310473, LOC106319956, LOC106328342, LOC106327874, LOC106309995, LOC106296148,
LOC106310297, LOC106308116, LOC106333894, LOC106335333, LOC106294878, LOC106328676, LOC106329572, LOC106342863, LOC106296768, LOC106342173, LOC106302858, LOC106319192, LOC106306557, LOC106307958, LOC106321081, LOC106333236, LOC106335133, LOC106342112, LOC106296591, LOC106335270, LOC106319349, LOC106328975, LOC106334884, LOC106325296, LOC106342899,
TRNAF-GAA, LOC106328619, LOC106313806, LOC106294616, LOC106335860, LOC106295754, LOC106298993, LOC106340682, LOC106308512, LOC106338929, LOC106292478, LOC106307681, LOC106344210, LOC106342434, LOC106339842, LOC106313547, LOC106328072, LOC106328224, LOC106317013, LOC106300016, LOC106316812, LOC106318840, LOC106299820, LOC106295773, LOC106295806,
LOC106340608, LOC106343128, LOC106343438, LOC106308417, LOC106315677, LOC106313635, LOC106321231, LOC106325656, LOC106331843, LOC106340056, LOC106330082, LOC106324888, LOC106337128, LOC106315326, LOC106344700, LOC106341452, LOC106322490, LOC106336907, LOC106311955, LOC106331385, LOC106300310, LOC106336896, LOC106308870, LOC106337468, LOC106333703,
LOC106323332, nad2, LOC106299799, LOC106315365, LOC106322815, LOC106312486, LOC106318982, LOC106327593, LOC106338478, LOC106334955, LOC106301807, LOC106339728, LOC106342142, LOC106337041, LOC106301684, LOC106331415, LOC106306650, LOC106292170, LOC106334697, LOC106338541, LOC106324544, LOC106334304, LOC106315582, LOC106318752, LOC106342650,
LOC106294809, LOC106336691, LOC106310944, LOC106322917, LOC106333085, LOC106294401, LOC106301923, LOC106320153, LOC106343510, LOC106309658, LOC106318780, LOC106342655, LOC106342358, LOC106307792, LOC106328912, LOC106314938, LOC106331071, LOC106294901, LOC106293051, LOC106311746, LOC106308947, LOC106335006, LOC106297552, LOC106344427, LOC106304719,
LOC106340437, LOC106305792, LOC106316459, LOC106300164, LOC106319592, LOC106292958, LOC106296295, LOC106294889, LOC106319706, LOC106315546, LOC106308927, LOC106299179, LOC106332480, LOC106307882, LOC106313426, LOC106342254, LOC106320758, LOC106298466, LOC106336484, LOC106316432, LOC106318257, LOC106324092, LOC106327643, LOC106336425, LOC106338086,
LOC106311847, LOC106336438, LOC106322991, LOC106326341, LOC106341166, LOC106342749, LOC106310555, LOC106302965, LOC106327233, LOC106309258, LOC106334957, LOC106335987, LOC106317863, LOC106293307, LOC106335304, LOC106294219, LOC106299540, LOC106305232, LOC106292642, LOC106322601, LOC106318319, LOC106319518, LOC106330705, LOC106333546, LOC106314391,
LOC106314411, LOC106335003, LOC106334249, LOC106311848, LOC106342431, LOC106298735, LOC106307463, LOC106307723, LOC106344829, LOC106315959, LOC106298754, LOC106317133, LOC106338031, LOC106318024, LOC106307667, LOC106294363, LOC106310451, LOC106342103, LOC106297310, LOC106308200, LOC106304054, LOC106309479, LOC106295771, LOC106339383, LOC106305851,
LOC106323960, LOC106299733, LOC106331419, LOC106320995, LOC106309181, LOC106326910, LOC106323978, LOC106306785, LOC106343928, LOC106341462, LOC106317582, LOC106308455, LOC106318350, LOC106302139, LOC106334952, LOC106300424, LOC106318502, LOC106299265, LOC106302252, LOC106310963, LOC106306545, LOC106322701, LOC106344078, LOC106339424, LOC106338402,
LOC106324282, LOC106326017, LOC106293423, LOC106296566, LOC106315529, LOC106309360, LOC106310587, LOC106342507, LOC106300259, LOC106292748, LOC106318745, LOC106344485, LOC106304168, LOC106297225, LOC106298132, LOC106345142, LOC106310238, LOC106328016, LOC106294644, LOC106333041, LOC106335606, LOC106339142, LOC106329375, LOC106301152, LOC106301815,
LOC106296103, LOC106319555, LOC106296222, LOC106308682, LOC106316100, LOC106342514, LOC106301149, LOC106311953, LOC106334439, LOC106295123, LOC106327107, LOC106326885, LOC106299011, LOC106295658, LOC106308152, LOC106322811, LOC106315646, LOC106318656, LOC106305980, LOC106294617, LOC106327692, LOC106336472, LOC106305500, LOC106316414, LOC106296734,
LOC106296013, LOC106313919, LOC106337564, LOC106313268, LOC106319378, LOC106307714, LOC106327863, LOC106296752, LOC106295343, LOC106332163, LOC106316791, LOC106342089, LOC106306788, LOC106331764, LOC106303804, LOC106339534, LOC106334545, LOC106340454, LOC106316417, LOC106331682, LOC106304226, LOC106312695, LOC106322769, LOC106304513, LOC106294942,
LOC106310750, LOC106311532, LOC106295003, LOC106340170, LOC106336650, LOC106333795, LOC106297598, LOC106307107, LOC106325925, LOC106323484, LOC106344620, LOC106311231, LOC106326293, LOC106339174, LOC106331775, LOC106321480, LOC106295555, LOC106305228, LOC106339911, LOC106342232, LOC106304358, LOC106340524, LOC106331766, LOC106330622, LOC106293157
